# Coenzyme metabolism > NAD/NADP biosynthesis > Preiss-Handler salvage pathway

Organism: Medicago truncatula
Source: MapMan bin assignment (PLAZA 5.0)

Coenzyme metabolism > NAD/NADP biosynthesis > Preiss-Handler salvage pathway > nicotinamidase (NIC) (5):
Medtr1g037830, Medtr1g037850, Medtr1g038530, Medtr4g093600, Medtr8g068830

Coenzyme metabolism > NAD/NADP biosynthesis > Preiss-Handler salvage pathway > nicotinate phosphoribosyltransferase (NAPRT) (2):
- Medtr4g094805
- Medtr5g017050

Identifier: 7.9.2
Parent bin: Coenzyme metabolism > NAD/NADP biosynthesis
Child terms with annotated genes: Coenzyme metabolism > NAD/NADP biosynthesis > Preiss-Handler salvage pathway > nicotinamidase (NIC) (5); Coenzyme metabolism > NAD/NADP biosynthesis > Preiss-Handler salvage pathway > nicotinate phosphoribosyltransferase (NAPRT) (2)
